Chorismate biosynthesis in Haloplanus vescus

Class: Metabolic intermediate biosynthesis. Proteins placed by automatic annotation (unreviewed entries).

Sub-pathway: chorismate from D-erythrose 4-phosphate and phosphoenolpyruvate
Step 3 of 7: 3-dehydroquinate dehydratase (EC 4.2.1.10). Genes: aroD (SAMN04488065_1025, A0A1H3WRS1)
  3-dehydroquinate = 3-dehydroshikimate + H2O [RHEA:21096]
Step 4 of 7: shikimate dehydrogenase (NADP(+)) (EC 1.1.1.25). Genes: aroE (SAMN04488065_0863, A0A1H3WI37)
  shikimate + NADP(+) = 3-dehydroshikimate + NADPH + H(+) [RHEA:17737]
Step 5 of 7: shikimate kinase (EC 2.7.1.71). Genes: aroK (SAMN04488065_0894, A0A1H3WJC5)
  shikimate + ATP = 3-phosphoshikimate + ADP + H(+) [RHEA:13121]
Step 6 of 7: 3-phosphoshikimate 1-carboxyvinyltransferase (EC 2.5.1.19). Genes: aroA (SAMN04488065_0926, A0A1H3WKP0)
  3-phosphoshikimate + phosphoenolpyruvate = 5-O-(1-carboxyvinyl)-3-phosphoshikimate + phosphate [RHEA:21256]
Step 7 of 7: chorismate synthase (EC 4.2.3.5). Genes: aroC (SAMN04488065_0927, A0A1H3WKQ0)
  5-O-(1-carboxyvinyl)-3-phosphoshikimate = chorismate + phosphate [RHEA:21020]
